A KEGG organism pathway
Organism: Leptospira tipperaryensis (Prokaryotes > Bacteria > Spirochaetota > Leptospira)
Derived from the reference map by orthology, which does not show that the pathway is active here.

[Genes]
- A0128_17720: channel protein TolC [K12340]
- A0128_09980: type II secretion system protein GspD [K02453]
- A0128_09975: general secretion pathway protein GspC [K02452]
- A0128_09990: type II secretion system protein F [K02455]
- A0128_09995: type II secretion system protein GspG [K02456]
- A0128_10000: prepilin-type N-terminal cleavage/methylation domain-containing protein [K02457]
- A0128_10005: prepilin-type N-terminal cleavage/methylation domain-containing protein [K02458]
- A0128_10010: prepilin-type N-terminal cleavage/methylation domain-containing protein [K02459]
- A0128_10015: type II secretion protein [K02460]
- A0128_10020: hypothetical protein [K02461]
- A0128_09985: type II secretion system protein GspE [K02454; EC 7.4.2.8]
- A0128_06640: preprotein translocase subunit SecD [K03072]
- A0128_06645: preprotein translocase subunit SecF [K03074]
- A0128_15870: preprotein translocase subunit SecE [K03073]
- A0128_07760: preprotein translocase subunit SecG [K03075]
- A0128_15705: preprotein translocase subunit SecY [K03076]
- A0128_06630: preprotein translocase subunit YajC [K03210]
- A0128_00815: preprotein translocase YidC [K03217]
- A0128_08480: preprotein translocase subunit SecA [K03070; EC 7.4.2.8]
- A0128_08375: preprotein translocase subunit TatA [K03116]
- A0128_08370: translocase [K03118]

The pathway described above: Bacterial secretion system - Leptospira tipperaryensis
KEGG pathway laj03070
Class: Environmental Information Processing > Membrane transport
